2093856.3 (emmamglass/ProbioticsAndWomensHealth): Drug metabolism - cytochrome P450
Organism: Butyricimonas faecalis
3 reactions and 1 gene.
The model file names no subsystems; reactions are grouped by the subsystem or pathway that their identifiers have in BiGG, VMH, KEGG or MetaCyc, so a group may be only a fragment of its pathway.
The model names genes by KEGG entries, such as bfr:BF1290. These are probably homologs, not this organism's own genes.

reaction | equation | compartment | EC | gene rule | PMID
2-phenyl-1,3-propanediol monocarbamate:NAD+ oxidoreductase | 2-Phenyl-1,3-propanediol monocarbamate + NAD <-> 3-Carbamoyl-2-phenylpropionaldehyde + NADH + H+ | cytosol | 1.1.1.1 | bfr:BF1290 | -
4-hydroxy-5-phenyltetrahydro-1,3-oxazin-2-one:NAD+ oxidoreductase | 4-Hydroxy-5-phenyltetrahydro-1,3-oxazin-2-one + NAD -> 5-Phenyl-1,3-oxazinane-2,4-dione + NADH + H+ | cytosol | 1.1.1.1 | bfr:BF1290 | -
alcophosphamide:NAD+ oxidoreductase | Aldophosphamide + NADH + H+ <-> Alcophosphamide + NAD | cytosol | 1.1.1.1 | bfr:BF1290 | -